L-tryptophan biosynthesis in Scrofimicrobium canadense

Class: Amino-acid biosynthesis. Proteins placed by automatic annotation (unreviewed entries).

Sub-pathway: L-tryptophan from chorismate
Step 2 of 5: anthranilate phosphoribosyltransferase (EC 2.4.2.18). Genes: trpD (FYJ24_08735, A0A6N7VST1)
  N-(5-phospho-beta-D-ribosyl)anthranilate + diphosphate = 5-phospho-alpha-D-ribose 1-diphosphate + anthranilate [RHEA:11768]
Step 4 of 5: indole-3-glycerol-phosphate synthase (EC 4.1.1.48). Genes: trpC (FYJ24_04305, A0A6N7VQG7)
  1-(2-carboxyphenylamino)-1-deoxy-D-ribulose 5-phosphate + H(+) = (1S,2R)-1-C-(indol-3-yl)glycerol 3-phosphate + CO2 + H2O [RHEA:23476]
Step 5 of 5: tryptophan synthase (EC 4.2.1.20). Genes: trpA (FYJ24_04295, A0A6N7VQI1), trpB (FYJ24_04300, A0A6N7W774)
  (1S,2R)-1-C-(indol-3-yl)glycerol 3-phosphate + L-serine = D-glyceraldehyde 3-phosphate + L-tryptophan + H2O [RHEA:10532]
